# Riboflavin metabolism - Theropithecus gelada (gelada)
KEGG pathway tge00740
Organism: Theropithecus gelada (gelada) (Eukaryotes > Animals > Mammals > Primates)
The steps and any description are KEGG's general ones. This genome's genes are matched to them by orthology.
Class: Metabolism > Metabolism of cofactors and vitamins

Reactions
* Riboflavin => FMN. ATP + Riboflavin <=> ADP + FMN (R00549, EC 2.7.1.26). Catalysed by riboflavin kinase: RFK (112608705), 112631306.
* FMN => FAD. ATP + FMN <=> Diphosphate + FAD (R00161, EC 2.7.7.2). Catalysed by FAD synthetase: FLAD1 (112632748).
* FMN => Riboflavin. FMN + H2O <=> Riboflavin + Orthophosphate (R00548, EC 3.1.3.2). Catalysed by tartrate-resistant acid phosphatase type 5: ACP5 (112613100); low molecular weight phosphotyrosine protein phosphatase: ACP1 (112636984); lysosomal acid phosphatase: ACP2 (112606095).
* Riboflavin => Reduced riboflavin. Reduced riboflavin + NADP+ <=> Riboflavin + NADPH + H+ (R05707, EC 1.5.1.30). Catalysed by biliverdin reductase / flavin reductase: BLVRB (112613110).
* FAD => FMN. FAD + H2O <=> AMP + FMN (R00160, EC 3.6.1.9). Catalysed by ectonucleotide pyrophosphatase/phosphodiesterase family member 1/3: ENPP3 (112622681), ENPP1 (112623392).
* FAD => FADH2. FAD + NADPH + H+ <=> FADH2 + NADP+ (R09520, EC 1.5.1.30). Catalysed by biliverdin reductase / flavin reductase: BLVRB.
